# Coenzyme metabolism > iron-sulfur cluster assembly machinery > mitochondrial ISC system > export machinery > transport protein (ATM)

Organism: Carica papaya
Source: MapMan bin assignment (PLAZA 5.0)

Genes assigned to this bin (1):
- Cpa.g.sc2.263

Identifier: 7.11.2.3.1
Parent bin: Coenzyme metabolism > iron-sulfur cluster assembly machinery > mitochondrial ISC system > export machinery
